Pathway: Fanconi anemia pathway - Kwoniella shivajii
KEGG pathway ksh03460
Organism: Kwoniella shivajii (Eukaryotes > Fungi > Basidiomycetes > Tremellomycetes)
Derived from the reference map by orthology, which does not show that the pathway is active here.
Class: Genetic Information Processing > Replication and repair

Interactions and regulation (reference wiring, genes placed by orthology):
* IL334_007187 activates IL334_005428.
* The complex of IL334_000956/IL334_003961 + IL334_005475 + IL334_001724 binds IL334_004670/IL334_004908/IL334_004112.
* IL334_006669 activates IL334_003452.
* IL334_006669 activates IL334_000887/IL334_007744.
* IL334_001334 activates the complex of IL334_005252 + IL334_001128.

Genes:
* IL334_005428 (87957559): (RefSeq) uncharacterized protein [K06640; EC 2.7.11.1]
* IL334_007187 (87959317): (RefSeq) uncharacterized protein [K11137]
* IL334_005084 (87957215): (RefSeq) uncharacterized protein [K15361]
* IL334_006669 (87958799): (RefSeq) uncharacterized protein [K08775]
* IL334_003452 (87955583): (RefSeq) uncharacterized protein [K10870]
* IL334_000887 (87953018): (RefSeq) uncharacterized protein [K04482]
* IL334_007744 (87959874): (RefSeq) DNA repair protein RAD51 [K04482]
* IL334_001334 (87953465): (RefSeq) uncharacterized protein [K15363; EC 3.1.21.-, 3.1.4.1]
* IL334_005252 (87957383): (RefSeq) uncharacterized protein [K08734]
* IL334_001128 (87953259): (RefSeq) uncharacterized protein [K10858]
* IL334_003321 (87955452): (RefSeq) uncharacterized protein [K03515; EC 2.7.7.-]
* IL334_005343 (87957474): (RefSeq) uncharacterized protein [K03509; EC 2.7.7.7]
* IL334_003491 (87955622): (RefSeq) uncharacterized protein [K03511; EC 2.7.7.7]
* IL334_005475 (87957606): (RefSeq) uncharacterized protein [K10990]
* IL334_001724 (87953855): (RefSeq) uncharacterized protein [K03165; EC 5.6.2.1]
* IL334_000956 (87953087): (RefSeq) uncharacterized protein [K10901; EC 5.6.2.4]
* IL334_003961 (87956092): (RefSeq) uncharacterized protein [K10901; EC 5.6.2.4]
* IL334_004670 (87956801): (RefSeq) uncharacterized protein [K07466]
* IL334_004908 (87957039): (RefSeq) uncharacterized protein [K10739]
* IL334_004112 (87956243): (RefSeq) uncharacterized protein [K10740]
* IL334_004256 (87956387): (RefSeq) uncharacterized protein [K08991; EC 3.1.22.-]
* IL334_000685 (87952816): (RefSeq) uncharacterized protein [K10882; EC 3.1.22.-]
* IL334_002399 (87954530): (RefSeq) uncharacterized protein [K10848; EC 3.1.-.-]
* IL334_004163 (87956294)
* IL334_006241 (87958371)
